A KEGG organism pathway
Organism: Corynebacterium heidelbergense (Prokaryotes > Bacteria > Actinomycetota > Corynebacterium)
The steps and any description are KEGG's general ones. This genome's genes are matched to them by orthology.

Reactions
L-Glutamate => L-Glutamyl 5-phosphate. ATP + L-Glutamate <=> ADP + L-Glutamyl 5-phosphate (R00239, EC 2.7.2.11). Catalysed by glutamate 5-kinase: proB (CHEID_03320).
L-Glutamyl 5-phosphate => L-Glutamate 5-semialdehyde. L-Glutamate 5-semialdehyde + Orthophosphate + NADP+ <=> L-Glutamyl 5-phosphate + NADPH + H+ (R03313, EC 1.2.1.41). Catalysed by glutamate-5-semialdehyde dehydrogenase: proA (CHEID_03325).

The pathway described above: Carbapenem biosynthesis - Corynebacterium heidelbergense
KEGG pathway chei00332
Class: Metabolism > Biosynthesis of other secondary metabolites
